Organism: Secale cereale
Source: MapMan bin assignment (PLAZA 5.0)

Preprophase microtubule organization (27):
GWHGASIY042632, GWHGASIY025710, GWHGASIY026900, GWHGASIY025604, GWHGASIY010885, GWHGASIY043622, GWHGASIY007409, GWHGASIY043677, GWHGASIY042985, GWHGASIY010884, GWHGASIY001873, GWHGASIY041176, GWHGASIY036817, GWHGASIY003675, GWHGASIY029232, GWHGASIY037784, GWHGASIY018145, GWHGASIY008399, GWHGASIY032162, GWHGASIY040026, GWHGASIY009482, GWHGASIY026902, GWHGASIY038741, GWHGASIY043354, GWHGASIY016365,
GWHGASIY029283, GWHGASIY031776

Formation (27):
GWHGASIY000413 GWHGASIY000445 GWHGASIY002794 GWHGASIY002795 GWHGASIY002799 GWHGASIY004475 GWHGASIY004522 GWHGASIY006239 GWHGASIY008305 GWHGASIY013652 GWHGASIY018388 GWHGASIY018588 GWHGASIY022378 GWHGASIY025952 GWHGASIY029169 GWHGASIY029171 GWHGASIY029180 GWHGASIY029264 GWHGASIY030014 GWHGASIY031904 GWHGASIY035547 GWHGASIY037781 GWHGASIY037796 GWHGASIY040288 GWHGASIY040296
GWHGASIY042990 GWHGASIY043398

Phragmoplast microtubule organization (20):
GWHGASIY031785, GWHGASIY014699, GWHGASIY002121, GWHGASIY020484, GWHGASIY015710, GWHGASIY033117, GWHGASIY032602, GWHGASIY042861, GWHGASIY028420, GWHGASIY029604, GWHGASIY011726, GWHGASIY006361, GWHGASIY040525, GWHGASIY022885, GWHGASIY017134, GWHGASIY024681, GWHGASIY007127, GWHGASIY005229, GWHGASIY034259, GWHGASIY005013

Phragmoplast disassembly (16):
GWHGASIY001928, GWHGASIY002340, GWHGASIY011364, GWHGASIY011919, GWHGASIY011928, GWHGASIY015720, GWHGASIY016189, GWHGASIY021892, GWHGASIY022201, GWHGASIY022954, GWHGASIY026056, GWHGASIY028338, GWHGASIY028357, GWHGASIY030989, GWHGASIY037419, GWHGASIY039219

Endoplasmic reticulum (ER) reorganisation (36):
GWHGASIY032174, GWHGASIY008325, GWHGASIY014975, GWHGASIY003699, GWHGASIY011737, GWHGASIY017599, GWHGASIY029674, GWHGASIY015684, GWHGASIY020831, GWHGASIY002550, GWHGASIY007236, GWHGASIY028982, GWHGASIY032175, GWHGASIY016096, GWHGASIY017601, GWHGASIY013028, GWHGASIY015862, GWHGASIY015669, GWHGASIY039794, GWHGASIY032232, GWHGASIY011810, GWHGASIY011967, GWHGASIY019959, GWHGASIY018008, GWHGASIY028987,
GWHGASIY003356, GWHGASIY001009, GWHGASIY020214, GWHGASIY010434, GWHGASIY024540, GWHGASIY032173, GWHGASIY004773, GWHGASIY014443, GWHGASIY022471, GWHGASIY004874, GWHGASIY017850

MapMan bin: Cell cycle organisation > cytokinesis
Identifier: 13.4
Parent bin: Cell cycle organisation
Child terms with annotated genes: Cell cycle organisation > cytokinesis > preprophase microtubule organization (27); Cell cycle organisation > cytokinesis > cell-plate formation (27); Cell cycle organisation > cytokinesis > phragmoplast microtubule organization (20); Cell cycle organisation > cytokinesis > phragmoplast disassembly (16); Cell cycle organisation > cytokinesis > endoplasmic reticulum (ER) reorganisation (36)
